Cysteine degradation

Organism: Picea abies
Source: Plant Reactome R-PAB-1119612; GO: L-cysteine catabolic process (GO:0019448)

Inferred computationally, by protein orthology, from the curated rice pathway; names of forms and residue numbers follow that pathway's proteins.

Part of: Amino acid catabolism

Steps (the source gives no order):

(1) Conversion of L-Cys to L-Ala
Reaction: a protein L-cysteine + L-Cys → L-Ala + a protein-S-sulfanylcysteine
Location: mitochondrial matrix
Enzyme or catalyst: MA_10426306g0010, cysteine desulfurase activity (EC 2.8.1.7)
Where:
  L-Cys = L-cysteine zwitterion
  L-Ala = L-alanine zwitterion

(2) Conversion of L-Cys to sulfide
Reaction: H2O + L-Cys → NH3 + S(2-) + PYR
Location: peroxisomal matrix
Enzyme or catalyst: Homologues of L-cysteine desulfhydrase 2, L-cysteine desulfhydrase activity (EC 4.4.1.1)
Where:
  S(2-) = sulfide(2-)
  PYR = pyruvate
  Homologues of L-cysteine desulfhydrase 2 = any of MA_202905g0010, MA_59984g0010, MA_498229g0010

(3) Conversion of L-Cys to sulfide
Reaction: H2O + L-Cys → NH3 + PYR + S(2-)
Location: cytosol
Enzyme or catalyst: Homologues of L-cysteine desulfhydrase 1, L-cysteine desulfhydrase activity (EC 4.4.1.1)
Where:
  Homologues of L-cysteine desulfhydrase 1 = any of MA_202905g0010, MA_59984g0010, MA_498229g0010

(4) Conversion of 3-mercaptopyruvate to pyruvate
Reaction: 3MPYR + HCN → HSCN + PYR
Location: mitochondrial matrix
Enzyme or catalyst: MA_177872g0010 [cytosol], 3-mercaptopyruvate sulfurtransferase activity (EC 2.8.1.2)
Where:
  3MPYR = 3-mercaptopyruvate
  HCN = hydrogen cyanide
  HSCN = thiocyanate

Members (5): MA_10426306g0010, MA_177872g0010, MA_202905g0010, MA_498229g0010, MA_59984g0010